Acetyl-CoA biosynthesis in Propionimicrobium lymphophilum ACS-093-V-SCH5

Class: Metabolic intermediate biosynthesis. Proteins placed by automatic annotation (unreviewed entries).

Sub-pathway: acetyl-CoA from acetate
Step 1 of 2: acetate kinase (EC 2.7.2.1). Genes: ackA (HMPREF9306_00312, S2W199)
  acetate + ATP = acetyl phosphate + ADP [RHEA:11352]
